PCDHA8: predicted functional interactions
Reactome functional interaction network. Organism: Homo sapiens.

- PCDHA8 has a predicted functional interaction (classifier score) with CDH26 (0.89), CDHR3 (0.89), CDHR4 (0.89), DCHS2 (0.89).